Homologous recombination - Beta proteobacterium CB
KEGG pathway bprc03440
Organism: Beta proteobacterium CB (Prokaryotes > Bacteria > Betaproteobacteria > unclassified Betaproteobacteria)
Projected from a reference pathway through KEGG orthologs, so not all of it need apply to this organism.
Only part of this genome's gene assignments is listed here.
Class: Genetic Information Processing > Replication and repair

[Genes]
D521_0742: polynucleotide phosphorylase/polyadenylase [K00962; EC 2.7.7.8]
ruvC (D521_1872): Crossover junction endodeoxyribonuclease ruvC [K01159; EC 3.1.21.10]
D521_1398: replicative DNA helicase [K02314; EC 5.6.2.3]
D521_1688: DNA primase [K02316; EC 2.7.7.101]
D521_1700: DNA polymerase I [K02335; EC 2.7.7.7]
D521_0476: DNA polymerase III, alpha subunit [K02337; EC 2.7.7.7]
D521_0002: DNA polymerase III, beta subunit [K02338; EC 2.7.7.7]
D521_0493: DNA polymerase III chi subunit HolC [K02339; EC 2.7.7.7]
D521_0237: DNA polymerase III, delta subunit [K02340; EC 2.7.7.7]
D521_0948: DNA-directed DNA polymerase [K02341; EC 2.7.7.7]
D521_0954: DNA-directed DNA polymerase [K02341; EC 2.7.7.7]
D521_0770: DNA polymerase III, epsilon subunit [K02342; EC 2.7.7.7]
D521_1368: DNA polymerase III, epsilon subunit [K02342; EC 2.7.7.7]
D521_1093: DNA polymerase III, subunits gamma and tau [K02343; EC 2.7.7.7]
D521_1401: Putative primosomal replication protein N, PriB [K02686]
D521_1899: single-strand binding protein [K03111]
D521_2112: DNA topoisomerase III [K03169; EC 5.6.2.1]
ruvA (D521_1873): Holliday junction DNA helicase RuvA [K03550]
ruvB (D521_1874): Holliday junction DNA helicase B [K03551; EC 5.6.2.4]
recA (D521_1830): recA protein [K03553]
D521_1829: Regulatory protein recX [K03565]
recO (D521_1418): DNA repair protein recO [K03584]
D521_1756: DNA repair protein RecN [K03631]
D521_0556: ATP-dependent DNA helicase RecQ [K03654; EC 5.6.2.4]
D521_1769: ATP-dependent DNA helicase RecG [K03655; EC 5.6.2.4]
D521_1704: UvrD/REP helicase [K03657; EC 5.6.2.4]
D521_0025: primosomal protein N' [K04066; EC 5.6.2.4]
recR (D521_1091): Recombination protein recR [K06187]
D521_1321: Single-stranded-DNA-specific exonuclease RecJ [K07462; EC 3.1.-.-]
D521_1108: UvrD/REP helicase [K16898; EC 5.6.2.4, 3.1.-.-]
D521_1109: Inactivated superfamily I helicase-like protein [K16899; EC 5.6.2.4, 3.1.-.-]
